# Acarbose and validamycin biosynthesis - Vibrio lentus
KEGG pathway vle00525
Organism: Vibrio lentus (Prokaryotes > Bacteria > other Gammaproteobacteria > Vibrio)
The steps and any description are KEGG's general ones. This genome's genes are matched to them by orthology.
Class: Metabolism > Biosynthesis of other secondary metabolites

Reactions
  D-Glucose 1-phosphate => dTDP-glucose. dTTP + D-Glucose 1-phosphate <=> Diphosphate + dTDP-glucose (R02328, EC 2.7.7.24). Catalysed by glucose-1-phosphate thymidylyltransferase: rfbA (ISX51_00570).
  dTDP-glucose => dTDP-4-oxo-6-deoxy-D-glucose. dTDP-glucose <=> dTDP-4-oxo-6-deoxy-D-glucose + H2O (R06513, EC 4.2.1.46). Catalysed by dTDP-glucose 4,6-dehydratase: rfbB (ISX51_00575).
